EMBL GEMs Tomitella biformata AHU 1821: Vitamins and Cofactor Biosynthesis
Organism: Tomitella biformata AHU 1821
6 reactions and 4 genes.
The model file names no subsystems; reactions are grouped by the subsystem or pathway that their identifiers have in BiGG, VMH, KEGG or MetaCyc, so a group may be only a fragment of its pathway.

1. Acyl Carrier Protein Synthase, EC 3.6.1.-
   Coenzyme A + H2O -> 2 H+ + Pantetheine 4'-phosphate + Adenosine 3',5'-bisphosphate  (cytosol)
   Genes: WP_024795060.1

2. Hydroxymethylpyrimidine kinase (CTP)
   4-Amino-5-hydroxymethyl-2-methylpyrimidine + CTP -> 4-Amino-2-methyl-5-phosphomethylpyrimidine + CDP + H+  (cytosol)
   Genes: WP_024795819.1

3. Hydroxymethylpyrimidine kinase (UTP)
   4-Amino-5-hydroxymethyl-2-methylpyrimidine + UTP -> 4-Amino-2-methyl-5-phosphomethylpyrimidine + H+ + UDP  (cytosol)
   Genes: WP_024795819.1

4. Hydroxymethylpyrimidine kinase (GTP)
   4-Amino-5-hydroxymethyl-2-methylpyrimidine + GTP -> 4-Amino-2-methyl-5-phosphomethylpyrimidine + GDP + H+  (cytosol)
   Genes: WP_024795819.1

5. 2C-methyl-D-erythritol 2,4 cyclodiphosphate dehydratase
   2-C-methyl-D-erythritol 2,4-cyclodiphosphate + H+ + Ferredoxin (reduced form 4:2) -> 1-hydroxy-2-methyl-2-(E)-butenyl 4-diphosphate + H2O + Ferredoxin (oxidized form 4:2)  (cytosol)
   Genes: WP_024796729.1

6. Phosphopantothenate-cysteine ligase, EC 6.3.2.5
   D-4'-Phosphopantothenate + CTP + L-Cysteine -> N-((R)-4-Phosphopantothenoyl)-L-cysteine + CDP + H+ + Phosphate  (cytosol)
   Genes: WP_024796454.1